Organism: Synechocystis PCC 6803, genome GCF_000009725.1 (Cyanobacteriota); 11 of 15 orthologous groups of one pathway present.

- AccA, Acetyl-CoA carboxylase alpha subunit (COG0825; EC 6.4.1.2): SGL_RS17700 (WP_010874235.1, 326 aa)
  hydrogencarbonate + acetyl-CoA + ATP = malonyl-CoA + ADP + phosphate + H(+)
- AccB, Biotin carboxyl carrier protein (COG0511): SGL_RS13735 (WP_010873478.1, 154 aa)
- AccD, Acetyl-CoA carboxylase beta subunit (COG0777; EC 6.4.1.2): SGL_RS12910 (WP_010873320.1, 326 aa)
  hydrogencarbonate + acetyl-CoA + ATP = malonyl-CoA + ADP + phosphate + H(+)
- FabD, Malonyl CoA-acyl carrier protein transacylase (COG0331; EC 2.3.1.39): SGL_RS05440 (WP_010871898.1, 293 aa)
  holo-[ACP] + malonyl-CoA = malonyl-[ACP] + CoA
- FabH, 3-oxoacyl-[acyl-carrier-protein] synthase III (COG0332; EC 2.3.1.41;EC 2.3.1.180): SGL_RS09325 (WP_010872643.1, 330 aa)
  a fatty acyl-[ACP] + malonyl-[ACP] + H(+) = a 3-oxoacyl-[ACP] + holo-[ACP] + CO2; malonyl-[ACP] + acetyl-CoA + H(+) = 3-oxobutanoyl-[ACP] + CO2 + CoA
- FabG, 3-oxoacyl-[acyl-carrier-protein] reductase (COG1028; EC 1.1.1.100): SGL_RS00360 (WP_173327395.1, 250 aa), SGL_RS05690 (WP_041425929.1, 196 aa), SGL_RS06055 (WP_010872020.1, 657 aa), SGL_RS07245 (WP_010872244.1, 247 aa), SGL_RS07840 (WP_010872360.1, 248 aa), SGL_RS07860 (WP_010872364.1, 256 aa), SGL_RS08625 (WP_010872512.1, 240 aa), SGL_RS09560 (WP_010872685.1, 249 aa), SGL_RS10580 (WP_010872878.1, 410 aa)
  a (3R)-hydroxyacyl-[ACP] + NADP(+) = a 3-oxoacyl-[ACP] + NADPH + H(+)
- FabA, 3-hydroxymyristoyl/3-hydroxydecanoyl-[acyl carrier protein] dehydratase (COG0764; EC 4.2.1.59): SGL_RS08755 (WP_010872534.1, 166 aa)
  a (3R)-hydroxyacyl-[ACP] = a (2E)-enoyl-[ACP] + H2O
- FabI, Enoyl-[acyl-carrier-protein] reductase (COG0623; EC 1.3.1.9): SGL_RS04250 (WP_014407072.1, 258 aa)
  a 2,3-saturated acyl-[ACP] + NAD(+) = a (2E)-enoyl-[ACP] + NADH + H(+)
- FabB, 3-oxoacyl-[acyl-carrier-protein] synthase (COG0304; EC 2.3.1.41): SGL_RS05665 (WP_010871941.1, 416 aa), SGL_RS09720 (WP_010872715.1, 404 aa)
  a fatty acyl-[ACP] + malonyl-[ACP] + H(+) = a 3-oxoacyl-[ACP] + holo-[ACP] + CO2
- PaaJ, Acetyl-CoA acetyltransferase (COG0183; EC 2.3.1.9): SGL_RS08620 (WP_223211359.1, 470 aa)
  2 acetyl-CoA = acetoacetyl-CoA + CoA
- AcpP, Acyl carrier protein (COG0236): SGL_RS05670 (WP_010871942.1, 77 aa)
Not found in this genome: AccC (COG0439), FadB (COG1250), CaiD (COG1024), CaiA (COG1960)

Pathway or system: Fatty acids biosynthesis.
